Protein lipoylation via exogenous pathway in Blastopirellula marina

Class: Protein modification. Proteins placed by automatic annotation (unreviewed entries).

Other members. Genes: C5Y96_11970 (A0A2S8FFX5), C5Y98_11590 (A0A2S8FWS1)
